Heme O biosynthesis in Mesobaculum littorinae

Class: Porphyrin-containing compound metabolism. Proteins placed by automatic annotation (unreviewed entries).

Sub-pathway: heme O from protoheme
Step 1 of 1: heme o synthase (EC 2.5.1.141). Genes: ctaB (EKE94_06350, A0A438AIF2)
  heme b + (2E,6E)-farnesyl diphosphate + H2O = Fe(II)-heme o + diphosphate [RHEA:28070]
